A KEGG organism pathway
Organism: Listeria innocua (serotype 6a) (Prokaryotes > Bacteria > Bacilli > Listeria)
Derived from the reference map by orthology, which does not show that the pathway is active here.

## Reactions
L-Tyrosine => L-Tyrosyl-tRNA(Tyr). ATP + L-Tyrosine + tRNA(Tyr) <=> AMP + Diphosphate + L-Tyrosyl-tRNA(Tyr) (R02918, EC 6.1.1.1). Catalysed by tyrosyl-tRNA synthetase: tyrS.
L-Alanine => L-Alanyl-tRNA. ATP + L-Alanine + tRNA(Ala) <=> AMP + Diphosphate + L-Alanyl-tRNA (R03038, EC 6.1.1.7). Catalysed by alanyl-tRNA synthetase: alaS.
L-Arginine => L-Arginyl-tRNA(Arg). ATP + L-Arginine + tRNA(Arg) <=> AMP + Diphosphate + L-Arginyl-tRNA(Arg) (R03646, EC 6.1.1.19). Catalysed by arginyl-tRNA synthetase: argS.
L-Asparagine => L-Asparaginyl-tRNA(Asn). ATP + L-Asparagine + tRNA(Asn) <=> AMP + Diphosphate + L-Asparaginyl-tRNA(Asn) (R03648, EC 6.1.1.22). Catalysed by asparaginyl-tRNA synthetase: ansB.2.
L-Asparaginyl-tRNA(Asn) => L-Aspartyl-tRNA(Asn). L-Asparaginyl-tRNA(Asn) + L-Glutamate + Orthophosphate + ADP <=> L-Aspartyl-tRNA(Asn) + L-Glutamine + ATP + H2O (R04212, EC 6.3.5.6). Catalysed by aspartyl-tRNA(Asn)/glutamyl-tRNA(Gln) amidotransferase subunit A: gatA; aspartyl-tRNA(Asn)/glutamyl-tRNA(Gln) amidotransferase subunit B: gatB; aspartyl-tRNA(Asn)/glutamyl-tRNA(Gln) amidotransferase subunit C: gatC.
L-Cysteine => L-Cysteinyl-tRNA(Cys). ATP + L-Cysteine + tRNA(Cys) <=> AMP + Diphosphate + L-Cysteinyl-tRNA(Cys) (R03650, EC 6.1.1.16). Catalysed by cysteinyl-tRNA synthetase: cysS.
L-Glutamate => L-Glutamyl-tRNA(Gln). ATP + L-Glutamate + tRNA(Gln) <=> AMP + Diphosphate + L-Glutamyl-tRNA(Gln) (R03651, EC 6.1.1.24). Catalysed by nondiscriminating glutamyl-tRNA synthetase: gltX.
Glutaminyl-tRNA => L-Glutamyl-tRNA(Gln). Glutaminyl-tRNA + L-Glutamate + Orthophosphate + ADP <=> L-Glutamyl-tRNA(Gln) + L-Glutamine + ATP + H2O (R03905, EC 6.3.5.7). Catalysed by aspartyl-tRNA(Asn)/glutamyl-tRNA(Gln) amidotransferase subunit A: gatA; aspartyl-tRNA(Asn)/glutamyl-tRNA(Gln) amidotransferase subunit B: gatB; aspartyl-tRNA(Asn)/glutamyl-tRNA(Gln) amidotransferase subunit C: gatC.
Glycine => Glycyl-tRNA(Gly). ATP + Glycine + tRNA(Gly) <=> AMP + Diphosphate + Glycyl-tRNA(Gly) (R03654, EC 6.1.1.14). Catalysed by glycyl-tRNA synthetase alpha chain: glyQ; glycyl-tRNA synthetase beta chain: glyS.
L-Histidine => L-Histidyl-tRNA(His). ATP + L-Histidine + tRNA(His) <=> AMP + Diphosphate + L-Histidyl-tRNA(His) (R03655, EC 6.1.1.21). Catalysed by histidyl-tRNA synthetase: hisS.
L-Isoleucine => L-Isoleucyl-tRNA(Ile). ATP + L-Isoleucine + tRNA(Ile) <=> AMP + Diphosphate + L-Isoleucyl-tRNA(Ile) (R03656, EC 6.1.1.5). Catalysed by isoleucyl-tRNA synthetase: ileS.
L-Leucine => L-Leucyl-tRNA. ATP + L-Leucine + tRNA(Leu) <=> AMP + Diphosphate + L-Leucyl-tRNA (R03657, EC 6.1.1.4). Catalysed by leucyl-tRNA synthetase: leuS.
L-Lysine => L-Lysyl-tRNA. ATP + L-Lysine + tRNA(Lys) <=> AMP + Diphosphate + L-Lysyl-tRNA (R03658, EC 6.1.1.6). Catalysed by lysyl-tRNA synthetase, class II: lysS.
L-Methionine => L-Methionyl-tRNA. ATP + L-Methionine + tRNA(Met) <=> AMP + Diphosphate + L-Methionyl-tRNA (R03659, EC 6.1.1.10). Catalysed by methionyl-tRNA synthetase: metS.
L-Methionyl-tRNA + 10-Formyltetrahydrofolate <=> Tetrahydrofolate + N-Formylmethionyl-tRNA (R03940, EC 2.1.2.9). Catalysed by methionyl-tRNA formyltransferase: fmt.
L-Phenylalanine => L-Phenylalanyl-tRNA(Phe). ATP + L-Phenylalanine + tRNA(Phe) <=> AMP + Diphosphate + L-Phenylalanyl-tRNA(Phe) (R03660, EC 6.1.1.20). Catalysed by phenylalanyl-tRNA synthetase alpha chain: pheS; phenylalanyl-tRNA synthetase beta chain: pheT.1.
L-Proline => L-Prolyl-tRNA(Pro). ATP + L-Proline + tRNA(Pro) <=> AMP + Diphosphate + L-Prolyl-tRNA(Pro) (R03661, EC 6.1.1.15). Catalysed by prolyl-tRNA synthetase: proS.
L-Serine => L-Seryl-tRNA(Ser). ATP + L-Serine + tRNA(Ser) <=> AMP + Diphosphate + L-Seryl-tRNA(Ser) (R03662, EC 6.1.1.11). Catalysed by seryl-tRNA synthetase: serS.
L-Threonine => L-Threonyl-tRNA(Thr). ATP + L-Threonine + tRNA(Thr) <=> AMP + Diphosphate + L-Threonyl-tRNA(Thr) (R03663, EC 6.1.1.3). Catalysed by threonyl-tRNA synthetase: thrS.
L-Tryptophan => L-Tryptophanyl-tRNA(Trp). ATP + L-Tryptophan + tRNA(Trp) <=> AMP + Diphosphate + L-Tryptophanyl-tRNA(Trp) (R03664, EC 6.1.1.2). Catalysed by tryptophanyl-tRNA synthetase: trpS.
L-Valine => L-Valyl-tRNA(Val). ATP + L-Valine + tRNA(Val) <=> AMP + Diphosphate + L-Valyl-tRNA(Val) (R03665, EC 6.1.1.9). Catalysed by valyl-tRNA synthetase: valS.
L-Aspartate => L-Aspartyl-tRNA(Asp). tRNA(Asp) + L-Aspartate + ATP <=> L-Aspartyl-tRNA(Asp) + Diphosphate + AMP (R05577, EC 6.1.1.12). Catalysed by aspartyl-tRNA synthetase: aspS.
L-Glutamate => L-Glutamyl-tRNA(Glu). tRNA(Glu) + L-Glutamate + ATP <=> L-Glutamyl-tRNA(Glu) + Diphosphate + AMP (R05578, EC 6.1.1.24). Catalysed by nondiscriminating glutamyl-tRNA synthetase: gltX.
L-Serine => L-Seryl-tRNA(Sec). ATP + L-Serine + tRNA(Sec) <=> AMP + Diphosphate + L-Seryl-tRNA(Sec) (R08218, EC 6.1.1.11). Catalysed by seryl-tRNA synthetase: serS.

## Other genes on the map
tRNA-Ala-1: tRNA-Ala [K14218]
tRNA-Ala-3: tRNA-Ala [K14218]
tRNA-Ala-4: tRNA-Ala [K14218]
tRNA-Ala-2: tRNA-Ala [K14218]
tRNA-Arg-2: tRNA-Arg [K14219]
tRNA-Arg-5: tRNA-Arg [K14219]
tRNA-Arg-1: tRNA-Arg [K14219]
tRNA-Arg-3: tRNA-Arg [K14219]
tRNA-Arg-4: tRNA-Arg [K14219]
tRNA-Asn-2: tRNA-Asn [K14220]
tRNA-Asn-3: tRNA-Asn [K14220]
tRNA-Asn-1: tRNA-Asn [K14220]
tRNA-Asp-2: tRNA-Asp [K14221]
tRNA-Asp-3: tRNA-Asp [K14221]
tRNA-Asp-1: tRNA-Asp [K14221]
tRNA-Cys: tRNA-Cys [K14222]
tRNA-Gln-2: tRNA-Gln [K14223]
tRNA-Gln-1: tRNA-Gln [K14223]
tRNA-Glu-1: tRNA-Glu [K14224]
tRNA-Glu-3: tRNA-Glu [K14224]
tRNA-Glu-2: tRNA-Glu [K14224]
tRNA-Glu-4: tRNA-Glu [K14224]
tRNA-Gly-2: tRNA-Gly [K14225]
tRNA-Gly-3: tRNA-Gly [K14225]
tRNA-Gly-4: tRNA-Gly [K14225]
tRNA-Gly-1: tRNA-Gly [K14225]
tRNA-Gly-5: tRNA-Gly [K14225]
tRNA-His-2: tRNA-His [K14226]
tRNA-His-1: tRNA-His [K14226]
tRNA-Ile-1: tRNA-Ile [K14227]
tRNA-Ile-3: tRNA-Ile [K14227]
tRNA-Ile-2: tRNA-Ile [K14227]
tRNA-Leu-2: tRNA-Leu [K14228]
tRNA-Leu-3: tRNA-Leu [K14228]
tRNA-Leu-6: tRNA-Leu [K14228]
tRNA-Leu-1: tRNA-Leu [K14228]
tRNA-Leu-4: tRNA-Leu [K14228]
tRNA-Leu-5: tRNA-Leu [K14228]
tRNA-Lys-2: tRNA-Lys [K14229]
tRNA-Lys-4: tRNA-Lys [K14229]
tRNA-Lys-3: tRNA-Lys [K14229]
tRNA-Lys-1: tRNA-Lys [K14229]
tRNA-Met-3: tRNA-Met [K14230]
tRNA-Met-1: tRNA-Met [K14230]
tRNA-Met-4: tRNA-Met [K14230]
tRNA-Met-2: tRNA-Met [K14230]
tRNA-Phe-1: tRNA-Phe [K14231]
tRNA-Phe-2: tRNA-Phe [K14231]
tRNA-Pro-1: tRNA-Pro [K14232]
tRNA-Pro-2: tRNA-Pro [K14232]
tRNA-Ser-4: tRNA-Ser [K14233]
tRNA-Ser-3: tRNA-Ser [K14233]
tRNA-Ser-2: tRNA-Ser [K14233]
tRNA-Ser-5: tRNA-Ser [K14233]
tRNA-Ser-1: tRNA-Ser [K14233]
tRNA-Thr-4: tRNA-Thr [K14234]
tRNA-Thr-3: tRNA-Thr [K14234]
tRNA-Thr-1: tRNA-Thr [K14234]
tRNA-Thr-2: tRNA-Thr [K14234]
tRNA-Trp: tRNA-Trp [K14235]
tRNA-Tyr-1: tRNA-Tyr [K14236]
tRNA-Tyr-2: tRNA-Tyr [K14236]
tRNA-Val-2: tRNA-Val [K14237]
tRNA-Val-3: tRNA-Val [K14237]
tRNA-Val-1: tRNA-Val [K14237]
tRNA-Val-4: tRNA-Val [K14237]

## Compounds on the reference map, across all species
L-Glutamate; Glycine; L-Alanine; L-Lysine; L-Aspartate; L-Arginine; L-Glutamine; L-Serine; L-Methionine; L-Tryptophan; L-Phenylalanine; L-Tyrosine; L-Cysteine; Tetrahydrofolate; L-Leucine; L-Histidine; L-Proline; L-Asparagine; L-Valine; L-Threonine; 10-Formyltetrahydrofolate; L-Isoleucine; L-Alanyl-tRNA; O-Phospho-L-serine; L-Lysyl-tRNA; L-Leucyl-tRNA; L-Arginyl-tRNA(Arg); Glutaminyl-tRNA; Glycyl-tRNA(Gly); L-Methionyl-tRNA; L-Seryl-tRNA(Ser); L-Valyl-tRNA(Val); L-Prolyl-tRNA(Pro); L-Tyrosyl-tRNA(Tyr); L-Aspartyl-tRNA(Asp); L-Glutamyl-tRNA(Glu); L-Histidyl-tRNA(His); L-Threonyl-tRNA(Thr); L-Cysteinyl-tRNA(Cys); L-Isoleucyl-tRNA(Ile); N-Formylmethionyl-tRNA; L-Asparaginyl-tRNA(Asn); L-Phenylalanyl-tRNA(Phe); L-Tryptophanyl-tRNA(Trp); L-Glutamyl-tRNA(Gln); L-Aspartyl-tRNA(Asn); L-Seryl-tRNA(Sec); L-Selenocysteinyl-tRNA(Sec); L-Pyrrolysine; O-Phosphoseryl-tRNA(Sec); O-Phosphoseryl-tRNA(Cys); L-Pyrrolysyl-tRNA(Pyl)

This pathway is Aminoacyl-tRNA biosynthesis - Listeria innocua (serotype 6a).
KEGG pathway lin00970
Class: Genetic Information Processing > Translation
